AGORA2 Eubacterium oxidoreducens DSM 3217: Valine, leucine, and isoleucine metabolism
Organism: Eubacterium oxidoreducens DSM 3217
25 reactions and 19 genes.

reaction | equation | compartment | EC | gene rule | PMID
23DHMPO: (R)-2,3-Dihydroxy-3-methylpentanoate:NADP+ oxidoreductase | (R)-2,3-Dihydroxy-3-methylpentanoate + NADP+ ⇌ (R)-3-Hydroxy-3-methyl-2-oxopentanoate + H+ + NADPH | cytosol | 1.1.1.86 | BLS20_RS03080 | -
2AHBUTI: (S)-2-Aceto-2-hydroxybutanoate isomerase | (S)-2-Aceto-2-hydroxybutanoate ⇌ (R)-3-Hydroxy-3-methyl-2-oxopentanoate | cytosol | 1.1.1.86, 5.4.99.3 | BLS20_RS03080 | -
ACOADH2: acyl-CoA dehydrogenase (Isobutiryl-CoA) | 2 isobutyryl-CoA(4-) + O2 → 2 2-Methylprop-2-enoyl-CoA + 2 H2O | cytosol | 1.3.8.1 | BLS20_RS06570 | -
DHAD1: dihydroxy-acid dehydratase (2,3-dihydroxy-3-methylbutanoate) | (R)-2,3-Dihydroxy-3-methylbutanoate → 3-methyl-2-oxobutanoate + H2O | cytosol | 4.2.1.9 | BLS20_RS04995 | -
3MOBS: 3-methyl-2-oxobutanoate synthase | 3-Carboxy-3-hydroxy-4-methylpentanoate + CoA + H+ ⇌ 3-methyl-2-oxobutanoate + Acetyl-CoA + H2O | cytosol | 2.3.3.13, 4.1.3.12 | BLS20_RS02220 | -
VALTA: Valine Transaminase | 2-Oxoglutarate + L-valine ⇌ 3-methyl-2-oxobutanoate + L-glutamate | cytosol | 2.6.1.42, 2.6.1.6 | BLS20_RS09565 | -
ILETA: Isoleucine Transaminase | 2-Oxoglutarate + L-isoleucine ⇌ 3-methyl-2-oxopentanoate + L-glutamate | cytosol | 2.6.1.42 | BLS20_RS09565 | -
OIVD3: 2-oxoisovalerate dehydrogenase (acylating; 3-methyl-2-oxopentanoate) | 3-methyl-2-oxopentanoate + CoA + NAD+ → 2-methylbutanoyl-CoA(4-) + CO2 + NADH | cytosol | 1.2.1.25 | - | -
ACOAD20: (S)-2-methylbutanoyl-CoA:oxygen 2,3-oxidoreductase | 2 2-methylbutanoyl-CoA(4-) + O2 → 2 2-methylcrotonoyl-CoA(4-) + 2 H2O | cytosol | 1.3.8.1 | BLS20_RS06570 | -
LEUTA: Leucine Transaminase | 2-Oxoglutarate + L-leucine ⇌ 4-methyl-2-oxopentanoate + L-glutamate | cytosol | 2.6.1.42, 2.6.1.6, 2.6.1.67 | BLS20_RS09565 | -
OIVD1r: 2-oxoisovalerate dehydrogenase (acylating; 4-methyl-2-oxopentaoate) | 4-methyl-2-oxopentanoate + CoA + NAD+ ⇌ CO2 + Isovaleryl-CoA + NADH | cytosol | 1.2.1.25 | - | -
DHAD2: Dihydroxy-acid dehydratase (2,3-dihydroxy-3-methylpentanoate) | (R)-2,3-Dihydroxy-3-methylpentanoate → 3-methyl-2-oxopentanoate + H2O | cytosol | 4.2.1.9 | BLS20_RS04995 | -
HIBD: 3 hydroxyisobutyrate dehydrogenase | 3-hydroxy-2-methylpropanoate + NAD+ → 2-methyl-3-oxopropanoate + H+ + NADH | cytosol | 1.1.1.31 | BLS20_RS06575 | -
IPMDr: 3-isopropylmalate dehydrogenase (EC 1.1.1.85) | 3-Carboxy-2-hydroxy-4-methylpentanoate + NAD+ ⇌ 3-Carboxy-4-methyl-2-oxopentanoate + H+ + NADH | cytosol | 1.1.1.85 | BLS20_RS04990 | -
IPPMIa: 3-isopropylmalate dehydratase | 3-Carboxy-2-hydroxy-4-methylpentanoate ⇌ 2-Isopropylmaleate + H2O | cytosol | 4.2.1.33 | (BLS20_RS01300 or BLS20_RS01290) or (BLS20_RS01305 or BLS20_RS01295) or ((BLS20_RS01290 or BLS20_RS01300) and (BLS20_RS01295 or BLS20_RS01305)) | -
IPPMIb: 2-isopropylmalate hydratase | 2-Isopropylmaleate + H2O ⇌ 3-Carboxy-3-hydroxy-4-methylpentanoate | cytosol | 4.2.1.33 | (BLS20_RS01290 or BLS20_RS01300) or (BLS20_RS01295 or BLS20_RS01305) or ((BLS20_RS01305 or BLS20_RS01295) and (BLS20_RS01300 or BLS20_RS01290)) | -
KARA1: ketol-acid reductoisomerase (2,3-dihydroxy-3-methylbutanoate) | (R)-2,3-Dihydroxy-3-methylbutanoate + NADP+ ⇌ (S)-2-Acetolactate + H+ + NADPH | cytosol | 1.1.1.86 | BLS20_RS03080 | -
ACLS_b: 2-Acetolactate pyruvate-lyase (carboxylating) | (S)-2-Acetolactate + Thiamine diphosphate ⇌ Hydroxy ethyl Thiamin diphosphate + Pyruvate | cytosol | 2.2.1.6 | (BLS20_RS09575 or BLS20_RS05000) and (BLS20_RS03075 or BLS20_RS09570) | -
ACHBPL: (S)-2-Aceto-2-hydroxybutanoate pyruvate-lyase (carboxylating) | 2-Oxobutanoate + Hydroxy ethyl Thiamin diphosphate ⇌ (S)-2-Aceto-2-hydroxybutanoate + Thiamine diphosphate | cytosol | 2.2.1.6 | (BLS20_RS03075 or BLS20_RS09570) and (BLS20_RS05000 or BLS20_RS09575) | -
ACLS_a: pyruvatethiamin diphosphate acetaldehydetransferase | H+ + Pyruvate + Thiamine diphosphate → CO2 + Hydroxy ethyl Thiamin diphosphate | cytosol | 2.2.1.6 | (BLS20_RS09570 or BLS20_RS03075) and (BLS20_RS09575 or BLS20_RS05000) | -
ALACI: (S)-2-Acetolactate isomerase | (S)-2-Acetolactate ⇌ 2-Oxo-3-hydroxyisovalerate | cytosol | 5.4.99.3, 1.1.1.86 | BLS20_RS03080 | -
KARA3: ketol-acid reductoisomerase (2,3-dihydroxy-3-methylbutanoate) | (R)-2,3-Dihydroxy-3-methylbutanoate + NADP+ ⇌ 2-Oxo-3-hydroxyisovalerate + H+ + NADPH | cytosol | 1.1.1.86 | BLS20_RS03080 | -
MACCOAT: 2-Methylacetyl-CoA thiolase | 2-methylacetoacetyl-CoA(4-) + CoA → Acetyl-CoA + Propanoyl-CoA | cytosol | 2.3.1.16 | BLS20_RS06580 | -
MMSAD2: methylmalonate-semialdehyde dehydrogenase (propanol) | CoA + NAD+ + Propanal → H+ + NADH + Propanoyl-CoA | cytosol | 1.2.1.27 | BLS20_RS08495 or BLS20_RS08530 | -
OCOAT1r: 3-oxoacid CoA-transferase (Succinyl-CoA: acetoacetate) | Acetoacetate + Succinyl-CoA ⇌ Acetoacetyl-CoA + Succinate | cytosol | 2.8.3.5 | unknown gene and BLS20_RS06625 | -